AMP biosynthesis via de novo pathway in Streptomyces thermolilacinus SPC6

Class: Purine metabolism. Proteins placed by automatic annotation (unreviewed entries).

Sub-pathway: AMP from IMP
Step 1 of 2: adenylosuccinate synthase (EC 6.3.4.4). Genes: purA (J116_015145, A0A1D3DTJ2)
  IMP + L-aspartate + GTP = N(6)-(1,2-dicarboxyethyl)-AMP + GDP + phosphate + 2 H(+) [RHEA:15753]
Step 2 of 2: adenylosuccinate lyase (EC 4.3.2.2). Genes: J116_025285 (A0A1D3DY90)
  (2S)-2-[5-amino-1-(5-phospho-beta-D-ribosyl)imidazole-4-carboxamido]succinate = 5-amino-1-(5-phospho-beta-D-ribosyl)imidazole-4-carboxamide + fumarate [RHEA:23920]
  N(6)-(1,2-dicarboxyethyl)-AMP = fumarate + AMP [RHEA:16853]
